Organism: Sphingomonas oleivorans. Proteins placed by automatic annotation (unreviewed entries).

Sub-pathway: pyridoxal 5'-phosphate from pyridoxine 5'-phosphate
Step 1 of 1: pyridoxal 5'-phosphate synthase (EC 1.4.3.5). Genes: pdxH (CLG96_01085, A0A2T5G0V7)
  pyridoxine 5'-phosphate + O2 = pyridoxal 5'-phosphate + H2O2 [RHEA:15149]
  pyridoxamine 5'-phosphate + O2 + H2O = pyridoxal 5'-phosphate + H2O2 + NH4(+) [RHEA:15817]

Pathway: pyridoxal 5'-phosphate salvage (cofactor metabolism) in Sphingomonas oleivorans.
